Penicillin and cephalosporin biosynthesis - Fusarium vanettenii
KEGG pathway nhe00311
Organism: Fusarium vanettenii (Eukaryotes > Fungi > Ascomycetes > Sordariomycetes)
Derived from the reference map by orthology, which does not show that the pathway is active here.
Class: Metabolism > Biosynthesis of other secondary metabolites

Penicillins (Penams) and cephalosporins (cephems) are beta-lactam antibiotics containing 6-aminopenicillanate (6-APA) and 7-aminocephalosporanate (7-ACA) nuclei, respectively. 6-APA and 7-ACA are key intermediates for a variety of semisynthetic penicillin and cephalosporin derivatives. Penicillins are produced only by fungi, while cephalosporins (including cephamycins) are produced by fungi and bacteria. Both antibiotics are synthesized from L-2-aminoadipate, L-cysteine and L-valine through a common pathway. It starts with the condensation of these three amino acids by the non-ribosomal peptide synthetase to form the tripeptide delta-(L-2-aminoadipyl)-L-cysteinyl-D-valine (ACV). The linear ACV tripeptide is then converted to bicyclic isopenicillin N by isopenicillin N synthase, in which the beta-lactam ring is formed. Isopenicillin N is the branch point of penicillin and cephalosporin pathways.

[Reactions]
- Cephalosporin C => (7R)-7-(5-Carboxy-5-oxopentanoyl)aminocephalosporinate. Cephalosporin C + H2O + Oxygen <=> (7R)-7-(5-Carboxy-5-oxopentanoyl)aminocephalosporinate + Ammonia + Hydrogen peroxide (R07400, EC 1.4.3.3). Catalysed by D-amino-acid oxidase: NECHADRAFT_102418, NECHADRAFT_49089, NECHADRAFT_56002, NECHADRAFT_74001, NECHADRAFT_83204, NECHADRAFT_83205, NECHADRAFT_88109, NECHADRAFT_88675, NECHADRAFT_92259, NECHADRAFT_94818.

[Other genes on the map]
- NECHADRAFT_55653: hypothetical protein [K19200]
- NECHADRAFT_81569: hypothetical protein [K19200]
- NECHADRAFT_87207: hypothetical protein [K19200]

[Compounds on the reference map, across all species]
L-Cysteine; L-Valine; Penicillin; Cephalosporin C; L-2-Aminoadipate; 6-Aminopenicillanate; Deacetylcephalosporin C; (7R)-7-(5-Carboxy-5-oxopentanoyl)aminocephalosporinate; delta-(L-2-Aminoadipyl)-L-cysteinyl-D-valine; Isopenicillin N; Penicillin N; Deacetoxycephalosporin C; Cephamycin C; Penicilloic acid; O-Carbamoyl-deacetylcephalosporin C; 7a-Hydroxy-O-carbamoyl-deacetylcephalosporin C; 7-Aminocephalosporanic acid; (7R)-7-(4-Carboxybutanamido)cephalosporanate

[Related pathways]
- Lysine degradation
